Pathway: Lipopolysaccharide biosynthesis - Porphyromonas endodontalis
KEGG pathway pend00540
Organism: Porphyromonas endodontalis (Prokaryotes > Bacteria > Bacteroidota > Porphyromonas)
The steps and any description are KEGG's general ones. This genome's genes are matched to them by orthology.
Class: Metabolism > Glycan biosynthesis and metabolism

[KDO2-lipid A biosynthesis, Raetz pathway, LpxL-LpxM type (module M00060, partly present)]
1. UDP-N-acetyl-alpha-D-glucosamine => UDP-3-O-(3-hydroxytetradecanoyl)-N-acetylglucosamine. (3R)-3-Hydroxytetradecanoyl-[acyl-carrier protein] + UDP-N-acetyl-alpha-D-glucosamine <=> Acyl-carrier protein + UDP-3-O-(3-hydroxytetradecanoyl)-N-acetylglucosamine (R04567, EC 2.3.1.129). Catalysed by UDP-N-acetylglucosamine acyltransferase: lpxA (LA319_05205).
2. UDP-3-O-(3-hydroxytetradecanoyl)-N-acetylglucosamine => UDP-3-O-(3-hydroxytetradecanoyl)-D-glucosamine. UDP-3-O-(3-hydroxytetradecanoyl)-N-acetylglucosamine + H2O <=> UDP-3-O-(3-hydroxytetradecanoyl)-D-glucosamine + Acetate (R04587, EC 3.5.1.108). Catalysed by UDP-3-O-[3-hydroxymyristoyl] N-acetylglucosamine deacetylase / 3-hydroxyacyl-[acyl-carrier-protein] dehydratase: LA319_05210.
3. UDP-3-O-(3-hydroxytetradecanoyl)-D-glucosamine => UDP-2,3-bis(3-hydroxytetradecanoyl)glucosamine. UDP-3-O-(3-hydroxytetradecanoyl)-D-glucosamine + (3R)-3-Hydroxytetradecanoyl-[acyl-carrier protein] <=> UDP-2,3-bis(3-hydroxytetradecanoyl)glucosamine + Acyl-carrier protein (R04550, EC 2.3.1.191). Catalysed by UDP-3-O-[3-hydroxymyristoyl] glucosamine N-acyltransferase: lpxD (LA319_05215).
4. UDP-2,3-bis(3-hydroxytetradecanoyl)glucosamine => Lipid X. UDP-2,3-bis(3-hydroxytetradecanoyl)glucosamine + H2O <=> UMP + Lipid X (R04549, EC 3.6.1.54). Catalysed by UDP-2,3-diacylglucosamine hydrolase: LA319_03725.
5. UDP-2,3-bis(3-hydroxytetradecanoyl)glucosamine + Lipid X => Lipid A disaccharide. UDP-2,3-bis(3-hydroxytetradecanoyl)glucosamine + Lipid X <=> UDP + Lipid A disaccharide (R04606, EC 2.4.1.182). Catalysed by lipid-A-disaccharide synthase: lpxB (LA319_06935).
6. Lipid A disaccharide => 2,3,2'3'-Tetrakis(3-hydroxytetradecanoyl)-D-glucosaminyl-1,6-beta-D-glucosamine 1,4'-bisphosphate. ATP + Lipid A disaccharide <=> ADP + 2,3,2'3'-Tetrakis(3-hydroxytetradecanoyl)-D-glucosaminyl-1,6-beta-D-glucosamine 1,4'-bisphosphate (R04657, EC 2.7.1.130). Catalysed by tetraacyldisaccharide 4'-kinase: lpxK (LA319_06885).
7. 2,3,2'3'-Tetrakis(3-hydroxytetradecanoyl)-D-glucosaminyl-1,6-beta-D-glucosamine 1,4'-bisphosphate => 3-Deoxy-D-manno-octulosonyl-lipid IV(A). Reaction R04658. No gene is listed for this step.
8. 3-Deoxy-D-manno-octulosonyl-lipid IV(A) => KDO2-lipid IVA. Reaction R05074. No gene is listed for this step.
9. KDO2-lipid IVA => Lauroyl-KDO2-lipid IV(A). Reaction R05146. No gene is listed for this step.
10. Lauroyl-KDO2-lipid IV(A) => KDO2-lipid A. Reaction R05075. No gene is listed for this step.

[Further reactions]
- 3-Deoxy-D-manno-octulosonate 8-phosphate => 3-Deoxy-D-manno-octulosonate. 3-Deoxy-D-manno-octulosonate 8-phosphate + H2O <=> 3-Deoxy-D-manno-octulosonate + Orthophosphate (R03350, EC 3.1.3.45). Catalysed by 3-deoxy-D-manno-octulosonate 8-phosphate phosphatase (KDO 8-P phosphatase): LA319_00705.

[Other genes on the map]
- LA319_01885: sulfatase-like hydrolase/transferase [K19353; EC 2.7.8.-]
